One subsystem of Gemmobacter-aquarius (paromita98/RECONSTRUCTION-OF-GENOME-SCALE-METABOLIC-MODEL), a genome-scale metabolic model of Paragemmobacter aquarius: 14 reactions and 8 genes.

1. 4-hydroxybenzaldehyde:NAD+ oxidoreductase, EC 1.2.1.28
   H2O + NAD + p-Hydroxybenzaldehyde <=> 2 H+ + NADH + 4-Hydroxybenzoate  (cytosol)
   Genes: NZ_CP028918_1_1433931_1432498 or NZ_CP028918_1_498080_499537 or NZ_CP028918_1_542245_540866 or NZ_CP028918_1_722600_724018
   KEGG R01293; MetaNetX MNXR105209

2. Aromatic alcohol:NAD+ oxidoreductase, EC 1.1.1.90
   NAD + Phenylcarbinol <=> H+ + NADH + Benzaldehyde  (cytosol)
   KEGG R01487, R01763; MetaNetX MNXR96362

3. Benzaldehyde:NAD+ oxidoreductase, EC 1.2.1.29
   H2O + NAD + Benzaldehyde <=> 2 H+ + NADH + Benzoate  (cytosol)
   Genes: NZ_CP028918_1_1433937_1432510 or NZ_CP028918_1_2025746_2024340 or NZ_CP028918_1_2453757_2452324 or NZ_CP028918_1_498080_499537 or NZ_CP028918_1_542275_540935 or NZ_CP028918_1_722600_724018
   KEGG R01419, R01486; MetaNetX MNXR96365

4. cyclohexanol:NAD+ oxidoreductase, EC 1.1.1.90
   H+ + NADH + Cyclohexanone <=> NAD + Hexalin  (cytosol)
   KEGG R02229; MetaNetX MNXR107392

5. Phenylethylalcohol:NAD+ oxidoreductase, EC 1.1.1.1
   NAD + 2-phenylethanol <=> H+ + NADH + alpha-Tolualdehyde  (cytosol)
   KEGG R02611; MetaNetX MNXR95722

6. 4-Hydroxyphenylethanol:NAD+ oxidoreductase, EC 1.1.1.1
   NAD + Tyrosol <=> H+ + NADH + 4-Hydroxyphenylacetaldehyde  (cytosol)
   KEGG R04304; MetaNetX MNXR108795

7. p-Cumic alcohol:NAD+ oxidoreductase, EC 1.1.1.90
   NAD + p-Cumic alcohol <=> H+ + NADH + Cuminaldehyde  (cytosol)
   KEGG R05232; MetaNetX MNXR109408

8. 4-Methylbenzyl alcohol:NAD+ oxidoreductase, EC 1.1.1.90
   NAD + 4-Tolylcarbinol <=> H+ + NADH + p-Tolualdehyde  (cytosol)
   KEGG R05282; MetaNetX MNXR95030

9. p-Methylbenzaldehyde:NADP+ oxidoreductase, EC 1.2.1.28
   H2O + NADP + p-Tolualdehyde <=> 2 H+ + NADPH + Toluate  (cytosol)
   Genes: NZ_CP028918_1_1433931_1432498 or NZ_CP028918_1_498080_499537 or NZ_CP028918_1_542245_540866
   KEGG R05289; MetaNetX MNXR109459

10. Benzyl alcohol dehydrogenase, EC 1.1.1.90
   NAD + 3-methylbenzylalcohol <=> H+ + NADH + m-Tolualdehyde  (cytosol)
   KEGG R05347; MetaNetX MNXR94914

11. rxn03935, EC 1.2.1.28
   H2O + NADP + m-Tolualdehyde <=> 2 H+ + NADPH + m-toluate  (cytosol)
   Genes: NZ_CP028918_1_1433931_1432498 or NZ_CP028918_1_498080_499537 or NZ_CP028918_1_542245_540866
   KEGG R05664; MetaNetX MNXR109746

12. rxn03650, EC 1.1.1.90
   NAD + 2-Methylbenzyl alcohol <=> H+ + NADH + o-Tolualdehyde  (cytosol)
   KEGG R05348; MetaNetX MNXR109500

13. rxn03934, EC 1.2.1.28
   H2O + NADP + o-Tolualdehyde <=> 2 H+ + NADPH + o-Toluate  (cytosol)
   Genes: NZ_CP028918_1_1433931_1432498 or NZ_CP028918_1_498080_499537 or NZ_CP028918_1_542245_540866
   KEGG R05663; MetaNetX MNXR109745

14. 3-hydroxybenzaldehyde:NAD+ oxidoreductase, EC 1.2.1.28
   H2O + NAD + 3-Hydroxybenzaldehyde <=> 2 H+ + NADH + 3-Hydroxybenzoate  (cytosol)
   Genes: NZ_CP028918_1_1433931_1432498 or NZ_CP028918_1_498080_499537 or NZ_CP028918_1_542245_540866 or NZ_CP028918_1_722600_724018
   KEGG R07667; MetaNetX MNXR111262

Subsystem: 1,4-dimethylbenzene degradation to 4-methylbenzoate